Organism: Nitrincola iocasae. Proteins placed by automatic annotation (unreviewed entries).

Sub-pathway: L-seryl-tRNA(Sec) from L-serine and tRNA(Sec)
Step 1 of 1: serine--tRNA ligase (EC 6.1.1.11). Genes: serS (F5I99_09655, A0A5J6LED7)
  tRNA(Ser) + L-serine + ATP = L-seryl-tRNA(Ser) + AMP + diphosphate + H(+) [RHEA:12292]
  tRNA(Sec) + L-serine + ATP = L-seryl-tRNA(Sec) + AMP + diphosphate + H(+) [RHEA:42580]

Pathway: selenocysteinyl-tRNA(Sec) biosynthesis (aminoacyl-trna biosynthesis) in Nitrincola iocasae.
